NAD(+) biosynthesis in Helicobacter aurati

Class: Cofactor biosynthesis. Proteins placed by automatic annotation (unreviewed entries).

Sub-pathway: deamido-NAD(+) from nicotinate D-ribonucleotide
Step 1 of 1: nicotinate-nucleotide adenylyltransferase (EC 2.7.7.18). Genes: nadD (CQA66_03665, A0A3D8J5I5)
  nicotinate beta-D-ribonucleotide + ATP + H(+) = deamido-NAD(+) + diphosphate [RHEA:22860]

Sub-pathway: NAD(+) from deamido-NAD(+) (ammonia route)
Step 1 of 1: NAD(+) synthase (EC 6.3.1.5). Genes: nadE (CQA66_05840, A0A3D8J398)
  deamido-NAD(+) + NH4(+) + ATP = AMP + diphosphate + NAD(+) + H(+) [RHEA:21188]
